A KEGG organism pathway
Organism: Virgibacillus salarius (Prokaryotes > Bacteria > Bacilli > Virgibacillus)
Derived from the reference map by orthology, which does not show that the pathway is active here.
Only part of this genome's gene assignments is listed here.

[Reaction sequence 1 (genes listed for only part of it)]
(1) L-Glutamine => Carbamoyl phosphate. 2 ATP + L-Glutamine + HCO3- + H2O <=> 2 ADP + Orthophosphate + L-Glutamate + Carbamoyl phosphate (R00575, EC 6.3.5.5). Catalysed by carbamoyl-phosphate synthase large subunit: carB (PD280_21645).
(2) Carbamoyl phosphate => N-Carbamoyl-L-aspartate. Reaction R01397.
(3) N-Carbamoyl-L-aspartate <=> (S)-Dihydroorotate. Reaction R01993.
(4) (S)-Dihydroorotate <=> Orotate. (S)-Dihydroorotate + NAD+ <=> Orotate + H+ + NADH (R01869, EC 1.3.1.14). Catalysed by dihydroorotate dehydrogenase (NAD+) catalytic subunit: PD280_18410.
(5) Orotate + 5-Phospho-alpha-D-ribose 1-diphosphate <=> Orotidine 5'-phosphate. Orotidine 5'-phosphate + Diphosphate <=> Orotate + 5-Phospho-alpha-D-ribose 1-diphosphate (R01870, EC 2.4.2.10). Catalysed by orotate phosphoribosyltransferase: pyrE (PD280_18400).
(6) Orotidine 5'-phosphate => UMP. Orotidine 5'-phosphate <=> UMP + CO2 (R00965, EC 4.1.1.23). Catalysed by orotidine-5'-phosphate decarboxylase: pyrF (PD280_18405).

[Reaction sequence 2 (genes listed for only part of it)]
(1) UMP <=> UDP. ATP + UMP <=> ADP + UDP (R00158, EC 2.7.4.22). Catalysed by uridylate kinase: pyrH (PD280_17905).
(2) UDP <=> UTP. ATP + UDP <=> ADP + UTP (R00156, EC 2.7.4.6). Catalysed by nucleoside-diphosphate kinase: ndk (PD280_16140).
(3) UTP => CTP. Reaction R00571 or R00573.
(4) CTP <=> CDP. ATP + CDP <=> ADP + CTP (R00570, EC 2.7.4.6). Catalysed by nucleoside-diphosphate kinase: ndk.

[Further reactions]
  dUDP <=> dUTP. ATP + dUDP <=> ADP + dUTP (R02331, EC 2.7.4.6). Catalysed by nucleoside-diphosphate kinase: ndk.
  dTMP => dTDP. ATP + dTMP <=> ADP + dTDP (R02094, EC 2.7.4.9). Catalysed by dTMP kinase: tmk (PD280_05790).
  dTDP <=> dTTP. ATP + dTDP <=> ADP + dTTP (R02093, EC 2.7.4.6). Catalysed by nucleoside-diphosphate kinase: ndk.
  Uracil => UMP. UMP + Diphosphate <=> Uracil + 5-Phospho-alpha-D-ribose 1-diphosphate (R00966, EC 2.4.2.9). Catalysed by uracil phosphoribosyltransferase: upp (PD280_09540); pyrimidine operon attenuation protein / uracil phosphoribosyltransferase: pyrR (PD280_18440).
  UMP => Uridine. UMP + H2O <=> Uridine + Orthophosphate (R00963, EC 3.1.3.5). Catalysed by 5'/3'-nucleotidase: surE (PD280_04690).
  Uridine => UMP. ATP + Uridine <=> ADP + UMP (R00964, EC 2.7.1.48). Catalysed by uridine kinase: udk (PD280_14875).
  Uridine => UMP. UTP + Uridine <=> UDP + UMP (R00967). Catalysed by uridine kinase: udk.
  Uridine => UMP. GTP + Uridine <=> GDP + UMP (R00968, EC 2.7.1.48). Catalysed by uridine kinase: udk.
  Uridine => UMP. ITP + Uridine <=> IDP + UMP (R00970). Catalysed by uridine kinase: udk.
  Uridine <=> Uracil. Uridine + Orthophosphate <=> Uracil + alpha-D-Ribose 1-phosphate (R01876, EC 2.4.2.2). Catalysed by pyrimidine-nucleoside phosphorylase: PD280_15840.
  Uridine => UMP. dGTP + Uridine <=> dGDP + UMP (R01880). Catalysed by uridine kinase: udk.
  Uridine => UMP. dTTP + Uridine <=> dTDP + UMP (R02097). Catalysed by uridine kinase: udk.
  Uridine => UMP. dCTP + Uridine <=> dCDP + UMP (R02327). Catalysed by uridine kinase: udk.
  Uridine => UMP. dUTP + Uridine <=> dUDP + UMP (R02332). Catalysed by uridine kinase: udk.
  dUMP => dUDP. ATP + dUMP <=> ADP + dUDP (R02098, EC 2.7.4.9). Catalysed by dTMP kinase: tmk.
  dUMP => Deoxyuridine. dUMP + H2O <=> Deoxyuridine + Orthophosphate (R02102, EC 3.1.3.5). Catalysed by 5'/3'-nucleotidase: surE.
  Deoxyuridine <=> Uracil. Deoxyuridine + Orthophosphate <=> Uracil + 2-Deoxy-D-ribose 1-phosphate (R02484, EC 2.4.2.2). Catalysed by pyrimidine-nucleoside phosphorylase: PD280_15840.
  dTMP => Thymidine. dTMP + H2O <=> Thymidine + Orthophosphate (R01569, EC 3.1.3.5). Catalysed by 5'/3'-nucleotidase: surE.
  Thymidine <=> Thymine + 2-Deoxy-D-ribose 1-phosphate. Thymidine + Orthophosphate <=> Thymine + 2-Deoxy-D-ribose 1-phosphate (R01570, EC 2.4.2.2). Catalysed by pyrimidine-nucleoside phosphorylase: PD280_15840.
  Cytosine <=> Cytidine. Cytidine + Orthophosphate <=> Cytosine + alpha-D-Ribose 1-phosphate (R02296, EC 2.4.2.2). Catalysed by pyrimidine-nucleoside phosphorylase: PD280_15840.
  Cytidine => CMP. ATP + Cytidine <=> ADP + CMP (R00513, EC 2.7.1.48). Catalysed by uridine kinase: udk.
  CMP => Cytidine. CMP + H2O <=> Cytidine + Orthophosphate (R00511, EC 3.1.3.5). Catalysed by 5'/3'-nucleotidase: surE.
  Cytidine => CMP. UTP + Cytidine <=> UDP + CMP (R00516). Catalysed by uridine kinase: udk.
  CMP <=> CDP. ATP + CMP <=> ADP + CDP (R00512, EC 2.7.4.25). Catalysed by CMP/dCMP kinase: cmk (PD280_16060).
  dCDP <=> dCTP. ATP + dCDP <=> ADP + dCTP (R02326, EC 2.7.4.6). Catalysed by nucleoside-diphosphate kinase: ndk.
  dCMP => Deoxycytidine. dCMP + H2O <=> Deoxycytidine + Orthophosphate (R01664, EC 3.1.3.5). Catalysed by 5'/3'-nucleotidase: surE.
  Deoxycytidine => dCMP. ATP + Deoxycytidine <=> ADP + dCMP (R01666, EC 2.7.1.74). Catalysed by deoxyadenosine/deoxycytidine kinase: PD280_06355.
  dCMP <=> dCDP. ATP + dCMP <=> ADP + dCDP (R01665, EC 2.7.4.25). Catalysed by CMP/dCMP kinase: cmk.
  2'-Deoxy-5-hydroxymethylcytidine-5'-diphosphate => 2'-Deoxy-5-hydroxymethylcytidine-5'-triphosphate. 2'-Deoxy-5-hydroxymethylcytidine-5'-diphosphate + ATP <=> 2'-Deoxy-5-hydroxymethylcytidine-5'-triphosphate + ADP (R00139, EC 2.7.4.6). Catalysed by nucleoside-diphosphate kinase: ndk.
  Deoxycytidine => Deoxyuridine. Deoxycytidine + H2O <=> Deoxyuridine + Ammonia (R02485, EC 3.5.4.5). Catalysed by cytidine deaminase: PD280_16340.
  Cytidine => CMP. GTP + Cytidine <=> GDP + CMP (R00517, EC 2.7.1.48). Catalysed by uridine kinase: udk.
  Cytidine => CMP. dATP + Cytidine <=> dADP + CMP (R01548). Catalysed by uridine kinase: udk.
  Cytidine => Uridine. Cytidine + H2O <=> Uridine + Ammonia (R01878, EC 3.5.4.5). Catalysed by cytidine deaminase: PD280_16340.
  Cytidine => CMP. dGTP + Cytidine <=> dGDP + CMP (R02091). Catalysed by uridine kinase: udk.
  Cytidine => CMP. dCTP + Cytidine <=> dCDP + CMP (R02371). Catalysed by uridine kinase: udk.
  Cytidine => CMP. dUTP + Cytidine <=> dUDP + CMP (R02372). Catalysed by uridine kinase: udk.
  3'-UMP => Uridine. 3'-UMP + H2O <=> Uridine + Orthophosphate (R01877, EC 3.1.3.6). Catalysed by 5'/3'-nucleotidase: surE.
  3'-CMP => Cytidine. 3'-CMP + H2O <=> Cytidine + Orthophosphate (R02370, EC 3.1.3.6). Catalysed by 5'/3'-nucleotidase: surE.

Name of this pathway: Pyrimidine metabolism - Virgibacillus salarius
KEGG pathway vss00240
Class: Metabolism > Nucleotide metabolism
